EMBL GEMs Sphingobium czechense LL01: Glyoxylate Metabolism
Organism: Sphingobium czechense LL01
3 reactions and 4 genes.
The model file names no subsystems; reactions are grouped by the subsystem or pathway that their identifiers have in BiGG, VMH, KEGG or MetaCyc, so a group may be only a fragment of its pathway.

reaction | equation | compartment | EC | gene rule | PMID
Glycerate kinase | ATP + (R)-Glycerate → 3-Phospho-D-glycerate + ADP + H+ | cytosol | 2.7.1.31 | WP_066607981.1 | -
Glycolate dehydrogenase (NAD) | Glyoxylate + H+ + NADH → Glycolate + NAD+ | cytosol | 1.1.1.79 | WP_066607980.1 or WP_066609139.1 or WP_082679195.1 | -
Glycolate dehydrogenase (NADP) | Glyoxylate + H+ + NADPH → Glycolate + NADP+ | cytosol | 1.1.1.79 | WP_066607980.1 or WP_066609139.1 | -